Pentose and glucuronate interconversions - Pseudolysobacter antarcticus
KEGG pathway xbc00040
Organism: Pseudolysobacter antarcticus (Prokaryotes > Bacteria > other Gammaproteobacteria > Pseudolysobacter)
The steps and any description are KEGG's general ones. This genome's genes are matched to them by orthology.
Only part of this genome's gene assignments is listed here.
Class: Metabolism > Carbohydrate metabolism

## Reactions
* UDP-glucose <=> UDP-glucuronate. UDP-glucose + H2O + 2 NAD+ <=> UDP-glucuronate + 2 NADH + 2 H+ (R00286, EC 1.1.1.22). Catalysed by UDPglucose 6-dehydrogenase: ELE36_07970.
* Pectin => Pectate. Pectin + n H2O <=> n Methanol + Pectate (R02362, EC 3.1.1.11). Catalysed by pectinesterase: ELE36_02930.
* D-Glucose 1-phosphate => UDP-glucose. UTP + D-Glucose 1-phosphate <=> Diphosphate + UDP-glucose (R00289, EC 2.7.7.9). Catalysed by UTP--glucose-1-phosphate uridylyltransferase: galU (ELE36_08250).
* D-Glucuronate <=> D-Fructuronate (R01482, EC 5.3.1.12). Catalysed by glucuronate isomerase: uxaC (ELE36_02885).
* D-Fructuronate <=> D-Mannonate. D-Mannonate + NAD+ <=> D-Fructuronate + NADH + H+ (R02454, EC 1.1.1.57). Catalysed by fructuronate reductase: ELE36_02900.
* D-Galacturonate <=> D-Tagaturonate (R01983, EC 5.3.1.12). Catalysed by glucuronate isomerase: uxaC.
* D-Altronate => 2-Dehydro-3-deoxy-D-gluconate. D-Altronate <=> 2-Dehydro-3-deoxy-D-gluconate + H2O (R01540, EC 4.2.1.7). Catalysed by altronate hydrolase: ELE36_02895.
* 2,5-Dioxopentanoate => 2-Oxoglutarate. 2,5-Dioxopentanoate + NADP+ + H2O <=> 2-Oxoglutarate + NADPH + H+ (R00264, EC 1.2.1.26). Catalysed by 2,5-dioxopentanoate dehydrogenase: ELE36_05340.
* 5-Dehydro-4-deoxy-D-glucuronate <=> (4S)-4,6-Dihydroxy-2,5-dioxohexanoate (R04383, EC 5.3.1.17). Catalysed by 4-deoxy-L-threo-5-hexosulose-uronate ketol-isomerase: ELE36_02880.
* 2-Dehydro-3-deoxy-D-gluconate <=> (4S)-4,6-Dihydroxy-2,5-dioxohexanoate. 2-Dehydro-3-deoxy-D-gluconate + NAD+ <=> (4S)-4,6-Dihydroxy-2,5-dioxohexanoate + NADH + H+ (R01542, EC 1.1.1.127). Catalysed by 2-dehydro-3-deoxy-D-gluconate 5-dehydrogenase: kduD (ELE36_02875).
* D-Ribulose 5-phosphate <=> D-Xylulose 5-phosphate (R01529, EC 5.1.3.1). Catalysed by ribulose-phosphate 3-epimerase: ELE36_17705.
